Organism: Oryza brachyantha
Source: MapMan bin assignment (PLAZA 5.0)

Genes assigned to this bin (2):
- LOC102707435 (3-ketoacyl-CoA thiolase 2, peroxisomal-like)
- LOC102720408 (3-ketoacyl-CoA thiolase 2, peroxisomal)

MapMan bin: Lipid metabolism > lipid degradation > fatty acid degradation > core beta-oxidation > 3-ketoacyl-CoA thiolase (KAT)
Identifier: 5.7.3.2.3
Parent bin: Lipid metabolism > lipid degradation > fatty acid degradation > core beta-oxidation
